A KEGG organism pathway
Organism: Xenopus tropicalis (tropical clawed frog) (Eukaryotes > Animals > Amphibians > Anura)
Genes are placed on KEGG's reference pathway by orthology. The organism may not use every step.

Interactions and regulation (reference wiring, genes placed by orthology)
- Key: -> activation, -| inhibition, => induced expression, =| repressed expression, --- binding, -+- dissociation, ..> indirect effect, -/- lost interaction, ... state change.
- pomc -> mc1r
- mc1r -> gnas
- gnas -> adcy1 group (adcy1, dnajc27, adcy4, adcy5, adcy6, adcy7, adcy8, adcy9)
- wnt2b group (wnt2b, wnt2, wnt3, wnt3a, wnt3al, wnt4, wnt5b, wnt5a, wnt6, wnt7b, wnt7c, wnt7a, wnt8a, wnt8b, wnt9b, wnt9a, wnt10b, wnt10a, wnt11, wnt11b, wnt16, wnt1) -> fzd2 group (fzd2, fzd3, fzd4, fzd8, fzd5, fzd6, fzd7, fzd1, fzd10, fzd9) (phosphorylation)
- fzd2 group -> gnao1/gnaq (phosphorylation)
- gnao1/gnaq -> dvl3/dvl1/dvl2 (phosphorylation)
- dvl3/dvl1/dvl2 -| gsk3b
- gsk3b -| ctnnb1 (phosphorylation)
- ctnnb1 -> tcf7 group (tcf7, tcf7l1, tcf7l2, lef1)
- tcf7 group => mitf
- asip -| mc1r
- prkaca group (prkaca, prkacb, 116407821 [PKA], 116407822 [PKA], 116407825 [PKA], 108648814 [PKA], 100488597 [PKA], 105946713 [PKA], 101731553 [PKA], 116411737 [PKA]) -> the complex of crebbp/ep300 + creb1 group (creb1, creb3, creb3l4, creb3l2, creb3l1, creb3l3) (phosphorylation)
- the complex of crebbp/ep300 + creb1 group => mitf
- kitlg -> kit
- kit -> hras group (hras, krasl, kras, nras)
- hras group -> raf1
- raf1 -> map2k1 (phosphorylation)
- map2k1 -> mapk1 (phosphorylation)
- mapk1 -> mitf (phosphorylation)
- mitf => tyr/100486242 [TYR]/100492641 [TYR]; tyrp1; dct
- edn1 -> ednrb/ednrb2
- ednrb/ednrb2 -> gnao1 group (gnao1, gnai2, gnai3, gnai1)
- gnao1 group -> plcb1 group (plcb1, plcb4, plcb3, plcb2)
- plcb1 group is linked to calm1/calm2/calml4 via Calcium cation
- plcb1 group is linked to prkca/prkcb/prkcg via Diacylglycerol
- calm1/calm2/calml4 -> camk2b group (camk2b, camk2d, camk2a, camk2g)
- prkca/prkcb/prkcg ..> prkaca group
- prkcb -> tyr/100486242 [TYR]/100492641 [TYR] (phosphorylation)

Genes
- pomc (496777): pro-opiomelanocortin precursor [K05228]
- asip (116408065): agouti-signaling protein [K08725]
- mc1r (100496792): melanocyte-stimulating hormone receptor [K04199]
- gnas (407931): guanine nucleotide-binding protein G(s) subunit alpha isoform X1 [K04632]
- adcy1 (100492373): adenylate cyclase type 1 [K08041; EC 4.6.1.1]
- dnajc27 (100038110): adenylate cyclase type 3 [K08043; EC 4.6.1.1]
- adcy4 (100497212): adenylate cyclase type 4 isoform X1 [K08044; EC 4.6.1.1]
- adcy5 (100490464): adenylate cyclase type 5 [K08045; EC 4.6.1.1]
- adcy6 (100493933): adenylate cyclase type 6 isoform X1 [K08046; EC 4.6.1.1]
- adcy7 (100127741): adenylate cyclase type 7 [K08047; EC 4.6.1.1]
- adcy8 (549366): uncharacterized protein LOC549366 [K08048; EC 4.6.1.1]
- adcy9 (100126441): LOW QUALITY PROTEIN: adenylate cyclase type 9 [K08049; EC 4.6.1.1]
- prkaca (549157): cAMP-dependent protein kinase catalytic subunit alpha [K04345; EC 2.7.11.11]
- prkacb (100038053): cAMP-dependent protein kinase catalytic subunit beta [K04345; EC 2.7.11.11]
- 116407821: putative protein kinase C delta type homolog [K04345; EC 2.7.11.11]
- 116407822: putative protein kinase C delta type homolog [K04345; EC 2.7.11.11]
- 116407825: protein kinase C delta type-like [K04345; EC 2.7.11.11]
- 108648814: protein kinase C delta type [K04345; EC 2.7.11.11]
- 100488597: protein kinase C delta type [K04345; EC 2.7.11.11]
- 105946713: protein kinase C delta type [K04345; EC 2.7.11.11]
- 101731553: serine/threonine-protein kinase N1 [K04345; EC 2.7.11.11]
- 116411737: protein kinase C delta type-like [K04345; EC 2.7.11.11]
- creb1 (407934): cyclic AMP-responsive element-binding protein 1 [K05870]
- creb3 (100127204): cyclic AMP-responsive element-binding protein 3 [K09048]
- creb3l4 (780164): cyclic AMP-responsive element-binding protein 3-like protein 4 [K09048]
- creb3l2 (100145418): cyclic AMP-responsive element-binding protein 3-like protein 2 [K09048]
- creb3l1 (100496679): cyclic AMP-responsive element-binding protein 3-like protein 1 [K09048]
- creb3l3 (101733496): cyclic AMP-responsive element-binding protein 3-like protein 3 isoform X1 [K09048]
- crebbp (100101677): CREB-binding protein [K04498; EC 2.3.1.48]
- ep300 (734023): histone acetyltransferase p300 isoform X4 [K04498; EC 2.3.1.48]
- mitf (100101790): microphthalmia-associated transcription factor [K09455]
- wnt1 (100491444): proto-oncogene Wnt-1 isoform X1 [K03209]
- wnt2b (100491761): protein Wnt-2b [K00182]
- wnt2 (100038261): protein Wnt-2 [K00182]
- wnt3 (100125198): proto-oncogene Wnt-3 [K00312]
- wnt3a (100488632): protein Wnt-3a [K00312]
- wnt3al (100487954): proto-oncogene Wnt-3 [K00312]
- wnt4 (100491282): protein Wnt-4 precursor [K00408]
- wnt5b (448452): protein Wnt-5b precursor [K00444]
- wnt5a (101734372): protein Wnt-5a isoform X1 [K00444]
- wnt6 (101733784): protein Wnt-6 [K00445]
- wnt7b (100145124): protein Wnt-7b [K00572]
- wnt7c (100490426): protein Wnt-7b [K00572]
- wnt7a (105947033): protein Wnt-7a [K00572]
- wnt8a (549962): protein Wnt-8a precursor [K00714]
- wnt8b (100496786): protein Wnt-8b isoform X1 [K00714]
- wnt9b (100125200): protein Wnt-9b precursor [K01064]
- wnt9a (101734951): protein Wnt-9a isoform X1 [K01064]
- wnt10b (780228): protein Wnt-10b precursor [K01357]
- wnt10a (100485724): protein Wnt-10a [K01357]
- wnt11 (493495): protein Wnt-11b-1 precursor [K01384]
- wnt11b (549489): protein Wnt-11b-2 precursor [K01384]
- wnt11 (100158655): protein Wnt-11 precursor [K01384]
- wnt16 (100125197): protein Wnt-16 precursor [K01558]
- fzd7 (549495): frizzled-7 precursor [K02432]
- fzd1 (100145232): frizzled-1 precursor [K02432]
- fzd2 (493345): frizzled-2 precursor [K02235]
- fzd3 (100038082): frizzled-3 precursor [K02329]
- fzd4 (100497693): frizzled-4 [K02354]
- fzd8 (100038274): frizzled-8 precursor [K02375]
- fzd5 (100488110): frizzled-5 [K02375]
- fzd6 (100490861): frizzled-6 precursor [K02376]
- fzd10 (448162): frizzled-10 precursor [K02842]
- fzd9 (100487936): frizzled-9 [K02842]
- gnao1 (549749): guanine nucleotide-binding protein G(o) subunit alpha [K04534]
- gnaq (733773): guanine nucleotide-binding protein G(q) subunit alpha [K04634]
- dvl3 (100144702): segment polarity protein dishevelled homolog DVL-3 [K02353]
- dvl1 (100144639): segment polarity protein dishevelled homolog DVL-1 [K02353]
- dvl2 (780117): segment polarity protein dishevelled homolog DVL-2 [K02353]
- gsk3b (100489648): glycogen synthase kinase-3 beta isoform X1 [K03083; EC 2.7.11.26]
- ctnnb1 (549712): catenin beta-1 [K02105]
- tcf7 (395061): transcription factor 7 [K02620]
- tcf7l1 (448107): transcription factor 7-like 1 [K04490]
- tcf7l2 (100101719): transcription factor 7-like 2 [K04491]
- lef1 (100493178): lymphoid enhancer-binding factor 1 [K04492]
- kitlg (733847): kit ligand precursor [K05461]
- kit (100216090): mast/stem cell growth factor receptor Kit precursor [K05091; EC 2.7.10.1]
- hras (549757): GTPase HRas [K02833]
- krasl (493396): Kirsten rat sarcoma viral oncogene homolog [K07827]
- kras (100485959): GTPase KRas isoform X2 [K07827]
- nras (549517): GTPase NRas [K07828]
- raf1 (549871): RAF proto-oncogene serine/threonine-protein kinase [K04366; EC 2.7.11.1]
- map2k1 (493420): dual specificity mitogen-activated protein kinase kinase 1 [K04368; EC 2.7.12.2]
- mapk1 (549881): mitogen-activated protein kinase 1 [K04371; EC 2.7.11.24]
- tyr (100125152): tyrosinase precursor [K00505; EC 1.14.18.1]
- 100486242: tyrosinase-like [K00505; EC 1.14.18.1]
- 100492641: tyrosinase-like [K00505; EC 1.14.18.1]
- tyrp1 (549230): 5,6-dihydroxyindole-2-carboxylic acid oxidase precursor [K00506; EC 1.14.18.-]
- dct (549915): L-dopachrome tautomerase precursor [K01827; EC 5.3.3.12]
- edn1 (100144700): endothelin-1 [K16366]
- ednrb (779931): endothelin B receptor precursor [K04198]
- ednrb2 (780133): endothelin receptor B subtype 2 precursor [K04198]
- gnai2 (394861): guanine nucleotide-binding protein G(i) subunit alpha-2 [K04630]
- gnai3 (496962): guanine nucleotide-binding protein G(k) subunit alpha [K04630]
- gnai1 (100038283): guanine nucleotide-binding protein G(i) subunit alpha-1 [K04630]
- plcb1 (780394): 1-phosphatidylinositol 4,5-bisphosphate phosphodiesterase beta-1 [K05858; EC 3.1.4.11]
- plcb4 (100125098): 1-phosphatidylinositol 4,5-bisphosphate phosphodiesterase beta-4 isoform X1 [K05858; EC 3.1.4.11]
- plcb3 (100487267): 1-phosphatidylinositol 4,5-bisphosphate phosphodiesterase beta-3 isoform X1 [K05858; EC 3.1.4.11]
- plcb2 (101734935): 1-phosphatidylinositol 4,5-bisphosphate phosphodiesterase beta-2 [K05858; EC 3.1.4.11]
- calm1 (493522): calmodulin [K02183]
- calm2 (100496298): calmodulin-2 [K02183]
- calml4 (496530): calmodulin-like protein 4 [K02183]
- camk2b (780379): calcium/calmodulin-dependent protein kinase type II subunit beta [K04515; EC 2.7.11.17]
- camk2d (100135023): calcium/calmodulin-dependent protein kinase type II subunit delta [K04515; EC 2.7.11.17]
- camk2a (100101771): calcium/calmodulin-dependent protein kinase type II subunit alpha [K04515; EC 2.7.11.17]
- camk2g (100135711): calcium/calmodulin-dependent protein kinase type II subunit gamma [K04515; EC 2.7.11.17]
- prkca (780209): protein kinase C alpha type [K02677; EC 2.7.11.13]
- prkcb (100038043): protein kinase C beta type [K19662; EC 2.7.11.13]
- prkcg (100496779): protein kinase C gamma type isoform X2 [K19663; EC 2.7.11.13]

Compounds on the reference map, across all species
Calcium cation; L-Tyrosine; Diacylglycerol; 3',5'-Cyclic AMP; D-myo-Inositol 1,4,5-trisphosphate; Melanin

The pathway described above: Melanogenesis - Xenopus tropicalis (tropical clawed frog)
KEGG pathway xtr04916
Class: Organismal Systems > Endocrine system

Cutaneous melanin pigment plays a critical role in camouflage, mimicry, social communication, and protection against harmful effects of solar radiation. Melanogenesis is under complex regulatory control by multiple agents. The most important positive regulator of melanogenesis is the MC1 receptor with its ligands melanocortic peptides. MC1R activates the cyclic AMP (cAMP) response-element binding protein (CREB). Increased expression of MITF and its activation by phosphorylation (P) stimulate the transcription of tyrosinase (TYR), tyrosinase-related protein 1 (TYRP1), and dopachrome tautomerase (DCT), which produce melanin. Melanin synthesis takes place within specialized intracellular organelles named melanosomes. Melanin-containing melanosomes then move from the perinuclear region to the dendrite tips and are transferred to keratinocytes by a still not well-characterized mechanism.

Related pathways
- Tyrosine metabolism; MAPK signaling pathway; Wnt signaling pathway

References
- Slominski A et al. Melanin pigmentation in mammalian skin and its hormonal regulation. Physiol Rev 84:1155-228 (2004) doi:10.1152/physrev.00044.2003
- Busca R and Ballotti R. Cyclic AMP a key messenger in the regulation of skin pigmentation. Pigment Cell Res 13:60-9 (2000) doi:10.1034/j.1600-0749.2000.130203.x
- Imokawa G. Autocrine and paracrine regulation of melanocytes in human skin and in pigmentary disorders. Pigment Cell Res 17:96-110 (2004) doi:10.1111/j.1600-0749.2003.00126.x
- Wikberg JE et al. New aspects on the melanocortins and their receptors. Pharmacol Res 42:393-420 (2000) doi:10.1006/phrs.2000.0725
- Chin L. The genetics of malignant melanoma: lessons from mouse and man. Nat Rev Cancer 3:559-70 (2003) doi:10.1038/nrc1145
- Miller AJ and Mihm MC Jr. Melanoma. N Engl J Med 355:51-65 (2006) doi:10.1056/NEJMra052166
- Saito H et al. Microphthalmia-associated transcription factor in the Wnt signaling pathway. Pigment Cell Res 16:261-5 (2003) doi:10.1034/j.1600-0749.2003.00039.x
- Imokawa G et al. The role of endothelin-1 in epidermal hyperpigmentation and signaling mechanisms of mitogenesis and melanogenesis. Pigment Cell Res 10:218-28 (1997) PMID:9263329
- Park HY and Gilchrest BA. Signaling pathways mediating melanogenesis. Cell Mol Biol (Noisy-le-grand) 45:919-30 (1999)
- Park HY et al. Protein kinase C-beta activates tyrosinase by phosphorylating serine residues in its cytoplasmic domain. J Biol Chem 274:16470-8 (1999) doi:10.1074/jbc.274.23.16470
- Sturm RA et al. Human pigmentation genes: identification, structure and consequences of polymorphic variation. Gene 277:49-62 (2001) doi:10.1016/S0378-1119(01)00694-1
- Hearing VJ. The melanosome: the perfect model for cellular responses to the environment. Pigment Cell Res 13 Suppl 8:23-34 (2000) doi:10.1034/j.1600-0749.13.s8.7.x
- Molina DM et al. Characterization of an ERK-binding domain in microphthalmia-associated transcription factor and differential inhibition of ERK2-mediated substrate phosphorylation. J Biol Chem 280:42051-60 (2005) doi:10.1074/jbc.M510590200
